MapMan bin: Cell cycle organisation > cell cycle control > cyclin-dependent regulation > cyclin activities > cyclin (SDS)
Species: Petunia axillaris
Database: MapMan bin assignment (PLAZA 5.0)
Identifier: 13.1.1.1.11
Parent bin: Cell cycle organisation > cell cycle control > cyclin-dependent regulation > cyclin activities

Genes assigned to this bin (1):
- Peaxi162Scf00337g00625
